Pathway: Phenylalanine metabolism - Haloterrigena turkmenica
KEGG pathway htu00360
Organism: Haloterrigena turkmenica (Prokaryotes > Archaea > Methanobacteriota > Haloterrigena)
Genes are placed on KEGG's reference pathway by orthology. The organism may not use every step.
Class: Metabolism > Amino acid metabolism

## Reactions
- Phenylacetic acid => Phenylacetyl-CoA. ATP + Phenylacetic acid + CoA <=> AMP + Diphosphate + Phenylacetyl-CoA (R02539, EC 6.2.1.30). Catalysed by phenylacetate-CoA ligase: Htur_2897, Htur_2883.
- Phenylacetyl-CoA => 2-(1,2-Epoxy-1,2-dihydrophenyl)acetyl-CoA. Phenylacetyl-CoA + Oxygen + NADPH + H+ <=> 2-(1,2-Epoxy-1,2-dihydrophenyl)acetyl-CoA + H2O + NADP+ (R09838, EC 1.14.13.149). Catalysed by ring-1,2-phenylacetyl-CoA epoxidase subunit PaaA: Htur_2888, Htur_4174; ring-1,2-phenylacetyl-CoA epoxidase subunit PaaB: Htur_2887; ring-1,2-phenylacetyl-CoA epoxidase subunit PaaC: Htur_2886, Htur_4171.
- (3S)-3-Hydroxyadipyl-CoA => 3-Oxoadipyl-CoA. (3S)-3-Hydroxyadipyl-CoA + NAD+ <=> 3-Oxoadipyl-CoA + NADH + H+ (R06941, EC 1.1.1.157). Catalysed by 3-hydroxybutyryl-CoA dehydrogenase: Htur_0504, Htur_1169, Htur_4191, Htur_4371.
- Phenylacetyl-CoA => Phenylacetic acid. Phenylacetyl-CoA + H2O <=> Phenylacetic acid + CoA (R09840, EC 3.1.2.-). Catalysed by acyl-CoA thioesterase: Htur_2890, Htur_4159.
- Phenylpyruvate <=> L-Phenylalanine. L-Phenylalanine + 2-Oxoglutarate <=> Phenylpyruvate + L-Glutamate (R00694, EC 2.6.1.1, 2.6.1.9). Catalysed by aspartate aminotransferase: Htur_1170, Htur_1121, Htur_1983, Htur_2619; histidinol-phosphate aminotransferase: Htur_1900.
- 2-Phenylacetamide => Phenylacetic acid. 2-Phenylacetamide + H2O <=> Phenylacetic acid + Ammonia (R02540, EC 3.5.1.4). Catalysed by amidase: Htur_4354.
- L-Phenylalanine => 2-Phenylacetamide. L-Phenylalanine + Oxygen <=> 2-Phenylacetamide + CO2 (R00698, EC 1.11.1.21). Catalysed by catalase-peroxidase: Htur_0927, Htur_2666.
